# Cell wall organisation > sporopollenin > biosynthesis

Organism: Oropetium thomaeum
Source: MapMan bin assignment (PLAZA 5.0)

Cell wall organisation > sporopollenin > biosynthesis > transcriptional regulator (MS1) (1):
Ot_Chr2_g05728

Cell wall organisation > sporopollenin > biosynthesis > transcriptional key regulator (MS188) (1):
Ot_Chr6_g22749

Cell wall organisation > sporopollenin > biosynthesis > acyl-CoA synthetase (ACS5) (1):
Ot_Chr6_g08939

Cell wall organisation > sporopollenin > biosynthesis > hydroxyalkyl alpha-pyrone synthase (2):
Ot_Chr1_g19826, Ot_Chr7_gn37552

Cell wall organisation > sporopollenin > biosynthesis > tetraketide alpha-pyrone reductase (TKPR) (3):
Ot_Chr2_gn32968, Ot_Chr3_g06997, Ot_Chr9_g14796

Cell wall organisation > sporopollenin > biosynthesis > medium-chain fatty acid hydroxylase (DEX2) (1):
Ot_Chr9_g23306

Cell wall organisation > sporopollenin > biosynthesis > long-chain fatty acid hydroxylase (1):
Ot_Chr4_gn35256

Identifier: 21.8.1
Parent bin: Cell wall organisation > sporopollenin
Child terms with annotated genes: Cell wall organisation > sporopollenin > biosynthesis > transcriptional regulator (MS1) (1); Cell wall organisation > sporopollenin > biosynthesis > transcriptional key regulator (MS188) (1); Cell wall organisation > sporopollenin > biosynthesis > acyl-CoA synthetase (ACS5) (1); Cell wall organisation > sporopollenin > biosynthesis > hydroxyalkyl alpha-pyrone synthase (2); Cell wall organisation > sporopollenin > biosynthesis > tetraketide alpha-pyrone reductase (TKPR) (3); Cell wall organisation > sporopollenin > biosynthesis > medium-chain fatty acid hydroxylase (DEX2) (1); Cell wall organisation > sporopollenin > biosynthesis > long-chain fatty acid hydroxylase (1)
